L-proline degradation into L-glutamate in Aspergillus tamarii

Class: Amino-acid degradation. Proteins placed by automatic annotation (unreviewed entries).

Sub-pathway: L-glutamate from L-proline
Step 2 of 2: L-glutamate gamma-semialdehyde dehydrogenase (EC 1.2.1.88). Genes: BDV40DRAFT_304000 (A0A5N6UJD6), BDV40DRAFT_255836 (A0A5N6V657), BDV40DRAFT_313155 (A0A5N6V8J7)
  L-glutamate 5-semialdehyde + NAD(+) + H2O = L-glutamate + NADH + 2 H(+) [RHEA:30235]
